# Tyrosine metabolism - Corynebacterium anserum
KEGG pathway cans00350
Organism: Corynebacterium anserum (Prokaryotes > Bacteria > Actinomycetota > Corynebacterium)
Genes are placed on KEGG's reference pathway by orthology. The organism may not use every step.
Class: Metabolism > Amino acid metabolism

Reactions
  L-Tyrosine <=> 3-(4-Hydroxyphenyl)pyruvate. L-Tyrosine + 2-Oxoglutarate <=> 3-(4-Hydroxyphenyl)pyruvate + L-Glutamate (R00734, EC 2.6.1.9). Catalysed by histidinol-phosphate aminotransferase: GP473_03640, GP473_08975.
  3-Fumarylpyruvate => Pyruvate + Fumarate. 3-Fumarylpyruvate + H2O <=> Fumarate + Pyruvate (R01085, EC 3.7.1.5). Catalysed by acylpyruvate hydrolase: GP473_01590.
  Succinate semialdehyde => Succinate. Succinate semialdehyde + NAD+ + H2O <=> Succinate + NADH + H+ (R00713, EC 1.2.1.16). Catalysed by succinate-semialdehyde dehydrogenase / glutarate-semialdehyde dehydrogenase: GP473_02150, GP473_06520.
  Succinate semialdehyde => Succinate. Succinate semialdehyde + NADP+ + H2O <=> Succinate + NADPH + H+ (R00714, EC 1.2.1.16, 1.2.1.79). Catalysed by succinate-semialdehyde dehydrogenase / glutarate-semialdehyde dehydrogenase: GP473_02150, GP473_06520.
